# Histidine metabolism - Labeo rohita (rohu)
KEGG pathway lroh00340
Organism: Labeo rohita (rohu) (Eukaryotes > Animals > Fishes > Cypriniformes)
Genes are placed on KEGG's reference pathway by orthology. The organism may not use every step.
Class: Metabolism > Amino acid metabolism

Histidine degradation, histidine => N-formiminoglutamate => glutamate (module M00045, complete in this genome):
(1) L-Histidine => Urocanate. L-Histidine <=> Urocanate + Ammonia (R01168, EC 4.3.1.3). Catalysed by histidine ammonia-lyase: hal (127156387).
(2) Urocanate => 4-Imidazolone-5-propanoate. 4-Imidazolone-5-propanoate <=> Urocanate + H2O (R02914, EC 4.2.1.49). Catalysed by urocanate hydratase: uroc1 (127166851).
(3) 4-Imidazolone-5-propanoate => N-Formimino-L-glutamate. 4-Imidazolone-5-propanoate + H2O <=> N-Formimino-L-glutamate (R02288, EC 3.5.2.7). Catalysed by imidazolonepropionase: amdhd1 (127168658).
(4) N-Formimino-L-glutamate => N-Formyl-L-glutamate. Reaction R02286. No gene is listed for this step.
(5) N-Formyl-L-glutamate => L-Glutamate. Reaction R00525. No gene is listed for this step.
- Alternative to steps 4-5: N-Formimino-L-glutamate <=> L-Glutamate. 5-Formiminotetrahydrofolate + L-Glutamate <=> Tetrahydrofolate + N-Formimino-L-glutamate (R02287, EC 2.1.2.5). Catalysed by glutamate formiminotransferase / formiminotetrahydrofolate cyclodeaminase: ftcd (127153813).

Further reactions:
- L-Histidinol phosphate => L-Histidinol. L-Histidinol phosphate + H2O <=> L-Histidinol + Orthophosphate (R03013, EC 3.1.3.15). Catalysed by histidinol-phosphatase: 127180128.
- Imidazole-4-acetaldehyde => Imidazole-4-acetate. Imidazole-4-acetaldehyde + NAD+ + H2O <=> Imidazole-4-acetate + NADH + H+ (R04065, EC 1.2.1.3). Catalysed by aldehyde dehydrogenase (NAD+): 127165093, aldh3a2a (127177291), aldh3a1 (127177292), aldh16a1 (127156516), aldh3a2b (127152989); aldehyde dehydrogenase family 9 member A1: aldh9a1a.1 (127169692), aldh9a1b (127180362); aldehyde dehydrogenase family 7 member A1: aldh7a1 (127162567).
- N-Formyl-L-aspartate => L-Aspartate. N-Formyl-L-aspartate + H2O <=> Formate + L-Aspartate (R00526, EC 3.5.1.15). Catalysed by aspartoacylase: aspa (127165549).
- Carnosine => L-Histidine. Carnosine + H2O <=> beta-Alanine + L-Histidine (R01166, EC 3.4.13.18). Catalysed by cytosolic nonspecific dipeptidase: cndp2 (127182255).
- L-Histidine => Histamine. L-Histidine <=> Histamine + CO2 (R01167, EC 4.1.1.22). Catalysed by histidine decarboxylase: hdc (127157458).
- Histamine => Imidazole-4-acetaldehyde. Histamine + Oxygen + H2O <=> Imidazole-4-acetaldehyde + Ammonia + Hydrogen peroxide (R02150, EC 1.4.3.22). Catalysed by diamine oxidase: aoc1 (127155451).
- Histamine => N-Methylhistamine. S-Adenosyl-L-methionine + Histamine <=> S-Adenosyl-L-homocysteine + N-Methylhistamine (R02155, EC 2.1.1.8). Catalysed by histamine N-methyltransferase: hnmt (127170632).
- N-Methylhistamine => Methylimidazole acetaldehyde. N-Methylhistamine + H2O + Oxygen <=> Methylimidazole acetaldehyde + Ammonia + Hydrogen peroxide (R04674, EC 1.4.3.22, 1.4.3.4). Catalysed by monoamine oxidase: maoa (127170897), si:ch211-127i16.2 (127171666); diamine oxidase: aoc1.
- Methylimidazole acetaldehyde => Methylimidazoleacetic acid. Methylimidazole acetaldehyde + NAD+ + H2O <=> Methylimidazoleacetic acid + NADH + H+ (R04996, EC 1.2.1.5). Catalysed by aldehyde dehydrogenase (NAD(P)+): aldh3b1 (127155477).
- Carnosine => beta-Alanyl-N(pi)-methyl-L-histidine. S-Adenosyl-L-methionine + Carnosine <=> S-Adenosyl-L-homocysteine + beta-Alanyl-N(pi)-methyl-L-histidine (R02144, EC 2.1.1.22). Catalysed by carnosine N-methyltransferase: carnmt1 (127164823).

Compounds on the reference map, across all species:
L-Glutamate; 2-Oxoglutarate; L-Aspartate; 5-Phospho-alpha-D-ribose 1-diphosphate; L-Histidine; Carnosine; Histamine; N-Formimino-L-glutamate; Urocanate; L-Histidinol; N-Formyl-L-aspartate; N-Formyl-L-glutamate; L-Histidinol phosphate; N(pi)-Methyl-L-histidine; beta-Alanyl-N(pi)-methyl-L-histidine; 3-(Imidazol-4-yl)-2-oxopropyl phosphate; L-Histidinal; 1-(5-Phospho-D-ribosyl)-ATP; Phosphoribosyl-AMP; Imidazole-4-acetate; Imidazol-5-yl-pyruvate; N-Formimino-L-aspartate; 4-Imidazolone-5-propanoate; 1-(5-Phosphoribosyl)imidazole-4-acetate; D-erythro-1-(Imidazol-4-yl)glycerol 3-phosphate; 1-(5'-Phosphoribosyl)-5-amino-4-imidazolecarboxamide; 5-(5-Phospho-D-ribosylaminoformimino)-1-(5-phosphoribosyl)-imidazole-4-carboxamide; N-(5'-Phospho-D-1'-ribulosylformimino)-5-amino-1-(5''-phospho-D-ribosyl)-4-imidazolecarboxamide; N-Methylhistamine; Imidazole-4-acetaldehyde; (1-Ribosylimidazole)-4-acetate; 4-Imidazolone-5-acetate; 4-(beta-Acetylaminoethyl)imidazole; Hydantoin-5-propionate; Imidazole lactate; Ergothioneine; Thiourocanic acid; 4-Oxoglutaramate; Hercynine; Methylimidazole acetaldehyde; Methylimidazoleacetic acid; N-Carbamyl-L-glutamate; Isoglutamine; Formylisoglutamine; Dihydrourocanate; S-(Hercyn-2-yl)-L-cysteine S-oxide; gamma-L-Glutamyl-S-(hercyn-2-yl)-L-cysteine S-oxide

Modules complete in this genome:
- Histidine degradation, histidine => N-formiminoglutamate => glutamate (M00045)

Related pathways:
- Pentose phosphate pathway; Purine metabolism; Alanine, aspartate and glutamate metabolism
